UDP-N-acetyl-alpha-D-glucosamine biosynthesis in Aquiluna borgnonia

Class: Nucleotide-sugar biosynthesis. Proteins placed by automatic annotation (unreviewed entries).

Sub-pathway: UDP-N-acetyl-alpha-D-glucosamine from N-acetyl-alpha-D-glucosamine 1-phosphate
Step 1 of 1: UDP-N-acetylglucosamine diphosphorylase (EC 2.7.7.23); glucosamine-1-phosphate N-acetyltransferase (EC 2.3.1.157). Genes: glmU (HRU87_01830, A0A7D4QME8)
  N-acetyl-alpha-D-glucosamine 1-phosphate + UTP + H(+) = UDP-N-acetyl-alpha-D-glucosamine + diphosphate [RHEA:13509]
  alpha-D-glucosamine 1-phosphate + acetyl-CoA = N-acetyl-alpha-D-glucosamine 1-phosphate + CoA + H(+) [RHEA:13725]
